Organism: Dioscorea dumetorum
Source: MapMan bin assignment (PLAZA 5.0)

Genes assigned to this bin (2):
- DDU256G0428
- DDU898G0008

MapMan bin: Cytoskeleton organisation > actin and tubulin folding > CCT chaperonin folding complex > subunit zeta (CCT6)
Identifier: 20.3.1.6
Parent bin: Cytoskeleton organisation > actin and tubulin folding > CCT chaperonin folding complex
